# ZBTB39
Organism: Homo sapiens
Evidence: text mining, prediction, high-throughput screens or automatic expansion of pathway diagrams; not curated as such by hand
Identifier: O15060
Protein name: Zinc finger and BTB domain-containing protein 39

Text-mined or predicted regulation:
1. Transcription factors without a cited paper, each regulates transcription of ZBTB39: CTCF [ENCODE-proximal, PAZAR, DoRothEA confidence D]; EGR1, ETS1, FOXA1, HNF4A [PAZAR, DoRothEA confidence D]